# Photosynthesis > photophosphorylation > photosystem I > assembly and maintenance > assembly factor (PSA3)

Organism: Magnolia biondii
Source: MapMan bin assignment (PLAZA 5.0)

Genes assigned to this bin (1):
- MBI16_g26453_MAGBIO

Identifier: 1.1.4.3.8
Parent bin: Photosynthesis > photophosphorylation > photosystem I > assembly and maintenance
